Organism: Actinoplanes missouriensis 431. Proteins placed by automatic annotation (unreviewed entries).

Other members. Genes: lspA (AMIS_15340, I0H167)

Pathway: lipoprotein biosynthesis (signal peptide cleavage) (protein modification) in Actinoplanes missouriensis 431.
